Organism: Halomonas ventosae. Proteins placed by automatic annotation (unreviewed entries).

Sub-pathway: 5-phospho-alpha-D-ribose 1-diphosphate from D-ribose 5-phosphate (route I)
Step 1 of 1: ribose-phosphate diphosphokinase (EC 2.7.6.1). Genes: prs (BCL64_101137, A0A2T0VS98), prs (DFO68_10416, A0A4R6HUL0)
  D-ribose 5-phosphate + ATP = 5-phospho-alpha-D-ribose 1-diphosphate + AMP + H(+) [RHEA:15609]

Sub-pathway: 5-phospho-alpha-D-ribose 1-diphosphate from D-ribose 5-phosphate (route II)
Step 3 of 3: ribose 1,5-bisphosphate phosphokinase (EC 2.7.4.23). Genes: phnN (BCL64_103217, A0A2T0VQJ2), phnN (DFO68_11371, A0A4R6HDX2)
  alpha-D-ribose 1,5-bisphosphate + ATP = 5-phospho-alpha-D-ribose 1-diphosphate + ADP [RHEA:20109]

Not placed at a step:
Member: phosphopentomutase (EC 5.4.2.7). Genes: deoB (BCL64_10454, A0A2T0VP92)
  alpha-D-ribose 1-phosphate = D-ribose 5-phosphate [RHEA:18793]
  2-deoxy-alpha-D-ribose 1-phosphate = 2-deoxy-D-ribose 5-phosphate [RHEA:27658]

Pathway: 5-phospho-alpha-D-ribose 1-diphosphate biosynthesis (metabolic intermediate biosynthesis) in Halomonas ventosae.
